Organism: Streptomyces collinus Tu 365. Proteins placed by automatic annotation (unreviewed entries).

Sub-pathway: GMP from XMP (L-Gln route)
Step 1 of 1: GMP synthase (glutamine-hydrolyzing) (EC 6.3.5.2). Genes: guaA (B446_22455, S5UVS6)
  XMP + L-glutamine + ATP + H2O = GMP + L-glutamate + AMP + diphosphate + 2 H(+) [RHEA:11680]

Pathway: GMP biosynthesis (purine metabolism) in Streptomyces collinus Tu 365.
